Galactose metabolism in Sedimentisphaera cyanobacteriorum

Class: Carbohydrate metabolism. Proteins placed by automatic annotation (unreviewed entries).

Member: UDP-glucose 4-epimerase (EC 5.1.3.2). Genes: galE (L21SP3_00502, A0A1Q2HND2)
  UDP-alpha-D-glucose = UDP-alpha-D-galactose [RHEA:22168]
